UDP-alpha-D-glucuronate biosynthesis in Lentibacillus halodurans

Class: Nucleotide-sugar biosynthesis. Proteins placed by automatic annotation (unreviewed entries).

Sub-pathway: UDP-alpha-D-glucuronate from UDP-alpha-D-glucose
Step 1 of 1: UDP-glucose 6-dehydrogenase (EC 1.1.1.22). Genes: SAMN04488072_105120 (A0A1I0XJG2), SAMN04488072_11298 (A0A1I0ZP27)
  UDP-alpha-D-glucose + 2 NAD(+) + H2O = UDP-alpha-D-glucuronate + 2 NADH + 3 H(+) [RHEA:23596]
